A KEGG organism pathway
Organism: Planococcus antarcticus (Prokaryotes > Bacteria > Bacilli > Planococcus)
Projected from a reference pathway through KEGG orthologs, so not all of it need apply to this organism.

Reaction sequence 1:
1) 5-Phospho-alpha-D-ribose 1-diphosphate <=> 1-(5-Phospho-D-ribosyl)-ATP. 1-(5-Phospho-D-ribosyl)-ATP + Diphosphate <=> ATP + 5-Phospho-alpha-D-ribose 1-diphosphate (R01071, EC 2.4.2.17). Catalysed by ATP phosphoribosyltransferase: BBH88_15615; ATP phosphoribosyltransferase regulatory subunit: BBH88_15620.
2) 1-(5-Phospho-D-ribosyl)-ATP => Phosphoribosyl-AMP. 1-(5-Phospho-D-ribosyl)-ATP + H2O <=> Phosphoribosyl-AMP + Diphosphate (R04035, EC 3.6.1.31). Catalysed by phosphoribosyl-AMP cyclohydrolase / phosphoribosyl-ATP pyrophosphohydrolase: BBH88_15585.
3) Phosphoribosyl-AMP => 5-(5-Phospho-D-ribosylaminoformimino)-1-(5-phosphoribosyl)-imidazole-4-carboxamide. Phosphoribosyl-AMP + H2O <=> 5-(5-Phospho-D-ribosylaminoformimino)-1-(5-phosphoribosyl)-imidazole-4-carboxamide (R04037, EC 3.5.4.19). Catalysed by phosphoribosyl-AMP cyclohydrolase / phosphoribosyl-ATP pyrophosphohydrolase: BBH88_15585.
4) 5-(5-Phospho-D-ribosylaminoformimino)-1-(5-phosphoribosyl)-imidazole-4-carboxamide <=> N-(5'-Phospho-D-1'-ribulosylformimino)-5-amino-1-(5''-phospho-D-ribosyl)-4-imidazolecarboxamide (R04640, EC 5.3.1.16). Catalysed by phosphoribosylformimino-5-aminoimidazole carboxamide ribotide isomerase: BBH88_15595.
5) N-(5'-Phospho-D-1'-ribulosylformimino)-5-amino-1-(5''-phospho-D-ribosyl)-4-imidazolecarboxamide => D-erythro-1-(Imidazol-4-yl)glycerol 3-phosphate. N-(5'-Phospho-D-1'-ribulosylformimino)-5-amino-1-(5''-phospho-D-ribosyl)-4-imidazolecarboxamide + L-Glutamine <=> D-erythro-1-(Imidazol-4-yl)glycerol 3-phosphate + 1-(5'-Phosphoribosyl)-5-amino-4-imidazolecarboxamide + L-Glutamate (R04558, EC 4.3.2.10). Catalysed by imidazole glycerol-phosphate synthase subunit HisF: BBH88_15590; imidazole glycerol-phosphate synthase subunit HisH: BBH88_15600.
6) D-erythro-1-(Imidazol-4-yl)glycerol 3-phosphate => 3-(Imidazol-4-yl)-2-oxopropyl phosphate. D-erythro-1-(Imidazol-4-yl)glycerol 3-phosphate <=> 3-(Imidazol-4-yl)-2-oxopropyl phosphate + H2O (R03457, EC 4.2.1.19). Catalysed by imidazoleglycerol-phosphate dehydratase: BBH88_15605.
7) 3-(Imidazol-4-yl)-2-oxopropyl phosphate <=> L-Histidinol phosphate. L-Histidinol phosphate + 2-Oxoglutarate <=> 3-(Imidazol-4-yl)-2-oxopropyl phosphate + L-Glutamate (R03243, EC 2.6.1.9). Catalysed by histidinol-phosphate aminotransferase: BBH88_01500.
8) L-Histidinol phosphate => L-Histidinol. L-Histidinol phosphate + H2O <=> L-Histidinol + Orthophosphate (R03013, EC 3.1.3.15). Catalysed by histidinol-phosphatase (PHP family): BBH88_14520.
9) L-Histidinol => L-Histidinal. L-Histidinol + NAD+ <=> L-Histidinal + NADH + H+ (R03012, EC 1.1.1.23). Catalysed by histidinol dehydrogenase: BBH88_15610.
10) L-Histidinal => L-Histidine. L-Histidinal + H2O + NAD+ <=> L-Histidine + NADH + H+ (R01163, EC 1.1.1.23). Catalysed by histidinol dehydrogenase: BBH88_15610.

Further reactions:
  Imidazole-4-acetaldehyde => Imidazole-4-acetate. Imidazole-4-acetaldehyde + NAD+ + H2O <=> Imidazole-4-acetate + NADH + H+ (R04065, EC 1.2.1.3). Catalysed by aldehyde dehydrogenase (NAD+): BBH88_08685, BBH88_16660.

The pathway described above: Histidine metabolism - Planococcus antarcticus
KEGG pathway pana00340
Class: Metabolism > Amino acid metabolism

Modules complete in this genome:
  Histidine biosynthesis, PRPP => histidine (M00026)
